1-deoxy-D-xylulose 5-phosphate biosynthesis in Lacrimispora celerecrescens

Class: Metabolic intermediate biosynthesis. Proteins placed by automatic annotation (unreviewed entries).

Sub-pathway: 1-deoxy-D-xylulose 5-phosphate from D-glyceraldehyde 3-phosphate and pyruvate
Step 1 of 1: 1-deoxy-D-xylulose-5-phosphate synthase (EC 2.2.1.7). Genes: dxs (IO98_00730, A0A084JS05)
  D-glyceraldehyde 3-phosphate + pyruvate + H(+) = 1-deoxy-D-xylulose 5-phosphate + CO2 [RHEA:12605]
